L-isoleucine biosynthesis in Devosia enhydra

Class: Amino-acid biosynthesis. Proteins placed by automatic annotation (unreviewed entries).

Sub-pathway: 2-oxobutanoate from pyruvate
Step 1 of 3: (R)-citramalate synthase (EC 2.3.3.21). Genes: SAMN02983003_0724 (A0A1K2HTZ4)
  pyruvate + acetyl-CoA + H2O = (3R)-citramalate + CoA + H(+) [RHEA:19045]

Sub-pathway: L-isoleucine from 2-oxobutanoate
Step 1 of 4: acetolactate synthase (EC 2.2.1.6). Genes: SAMN02983003_1276 (A0A1K2HW43), SAMN02983003_1277 (A0A1K2HX54)
  2 pyruvate + H(+) = (2S)-2-acetolactate + CO2 [RHEA:25249]
Step 2 of 4: ketol-acid reductoisomerase (NADP(+)) (EC 1.1.1.86); ketol-acid reductoisomerase [NAD(P)(+)] (EC 1.1.1.383). Genes: ilvC (SAMN02983003_1269, A0A1K2HX46)
  (2R)-2,3-dihydroxy-3-methylbutanoate + NADP(+) = (2S)-2-acetolactate + NADPH + H(+) [RHEA:22068]
  (2R,3R)-2,3-dihydroxy-3-methylpentanoate + NADP(+) = (S)-2-ethyl-2-hydroxy-3-oxobutanoate + NADPH + H(+) [RHEA:13493]
Step 3 of 4: dihydroxy-acid dehydratase (EC 4.2.1.9). Genes: ilvD (SAMN02983003_2540, A0A1K2I0S1)
  (2R,3R)-2,3-dihydroxy-3-methylpentanoate = (S)-3-methyl-2-oxopentanoate + H2O [RHEA:27694]
  (2R)-2,3-dihydroxy-3-methylbutanoate = 3-methyl-2-oxobutanoate + H2O [RHEA:24809]
Step 4 of 4: branched-chain-amino-acid transaminase (EC 2.6.1.42). Genes: ilvE (SAMN02983003_0467, A0A1K2HTX5)
  L-leucine + 2-oxoglutarate = 4-methyl-2-oxopentanoate + L-glutamate [RHEA:18321]
  L-isoleucine + 2-oxoglutarate = (S)-3-methyl-2-oxopentanoate + L-glutamate [RHEA:24801]
  L-valine + 2-oxoglutarate = 3-methyl-2-oxobutanoate + L-glutamate [RHEA:24813]
